AMP biosynthesis via de novo pathway in Alkalihalophilus pseudofirmus OF4

Class: Purine metabolism. Proteins placed by automatic annotation (unreviewed entries).

Sub-pathway: AMP from IMP
Step 1 of 2: adenylosuccinate synthase (EC 6.3.4.4). Genes: purA (BpOF4_07835, D3FQF3)
  IMP + L-aspartate + GTP = N(6)-(1,2-dicarboxyethyl)-AMP + GDP + phosphate + 2 H(+) [RHEA:15753]
Step 2 of 2: adenylosuccinate lyase (EC 4.3.2.2). Genes: purB (BpOF4_09655, D3FSL8)
  N(6)-(1,2-dicarboxyethyl)-AMP = fumarate + AMP [RHEA:16853]
  (2S)-2-[5-amino-1-(5-phospho-beta-D-ribosyl)imidazole-4-carboxamido]succinate = 5-amino-1-(5-phospho-beta-D-ribosyl)imidazole-4-carboxamide + fumarate [RHEA:23920]
